# Methane metabolism - Georgenia wutianyii
KEGG pathway gez00680
Organism: Georgenia wutianyii (Prokaryotes > Bacteria > Actinomycetota > Georgenia)
The steps and any description are KEGG's general ones. This genome's genes are matched to them by orthology.
Only part of this genome's gene assignments is listed here.
Class: Metabolism > Energy metabolism

Methane is metabolized principally by methanotrophs and methanogens in the global carbon cycle. Methanotrophs consume methane as the only source of carbon, while methanogens produce methane as a metabolic byproduct. Methylotrophs, which are microorganisms that can obtain energy for growth by oxidizing one-carbon compounds, such as methanol and methane, are situated between methanotrophs and methanogens. Methanogens can obtain energy for growth by converting a limited number of substrates to methane under anaerobic conditions. Three types of methanogenic pathways are known: CO2 to methane, methanol to methane, and acetate to methane. Methanogens use 2-mercaptoethanesulfonate (CoM; coenzyme M) as the terminal methyl carrier in methanogenesis and have four enzymes for CoM biosynthesis. Coenzyme B-Coenzyme M heterodisulfide reductase (Hdr), requiring for the final reaction steps of methanogenic pathway, is divided into two types: cytoplasmic HdrABC in most methanogens and membrane-bound HdrED in Methanosarcina species. In methanotrophs and methyltrophs methane is oxidized to form formaldehyde, which is at the diverging point for further oxidation to CO2 for energy source and assimilation for biosynthesis. There are three pathways that convert formaldehyde to C2 or C3 compounds: serine pathway, ribulose monophosphate pathway, and xylulose monophosphate pathway. The first two pathways are found in prokaryotes and the third is found in yeast. As a special case of methylotrophs, various amines can be used as carbon sources in trimethylamine metabolism.

## Serine biosynthesis, glycerate-3P => serine (module M00020, complete in this genome)
Step 1: 3-Phospho-D-glycerate => 3-Phosphonooxypyruvate. 3-Phospho-D-glycerate + NAD+ <=> 3-Phosphonooxypyruvate + NADH + H+ (R01513, EC 1.1.1.95). Catalysed by D-3-phosphoglycerate dehydrogenase / 2-oxoglutarate reductase: serA (FE251_05260).
Step 2: 3-Phosphonooxypyruvate => O-Phospho-L-serine. O-Phospho-L-serine + 2-Oxoglutarate <=> 3-Phosphonooxypyruvate + L-Glutamate (R04173, EC 2.6.1.52). Catalysed by phosphoserine aminotransferase: FE251_01755.
Step 3: O-Phospho-L-serine => L-Serine. O-Phospho-L-serine + H2O <=> L-Serine + Orthophosphate (R00582, EC 3.1.3.3). Catalysed by phosphoserine phosphatase: serB (FE251_06590).

## Formaldehyde assimilation, ribulose monophosphate pathway (module M00345, partly present)
Step 1: D-Ribulose 5-phosphate + Formaldehyde => D-arabino-Hex-3-ulose 6-phosphate. Reaction R05338.
Step 2: D-arabino-Hex-3-ulose 6-phosphate => D-Fructose 6-phosphate. Reaction R05339.
Step 3: D-Fructose 6-phosphate => D-Fructose 1,6-bisphosphate. ATP + D-Fructose 6-phosphate <=> ADP + D-Fructose 1,6-bisphosphate (R00756, EC 2.7.1.11). Catalysed by ATP-dependent phosphofructokinase / diphosphate-dependent phosphofructokinase: FE251_08055.
Step 4: D-Fructose 1,6-bisphosphate <=> D-Glyceraldehyde 3-phosphate. D-Fructose 1,6-bisphosphate <=> Glycerone phosphate + D-Glyceraldehyde 3-phosphate (R01068, EC 4.1.2.13). Catalysed by fructose-bisphosphate aldolase, class II: fbaA (FE251_14400).

## Further reactions
  Glycine => L-Serine. 5,10-Methylenetetrahydrofolate + Glycine + H2O <=> Tetrahydrofolate + L-Serine (R00945, EC 2.1.2.1). Catalysed by glycine hydroxymethyltransferase: FE251_12625.
  2-Phospho-D-glycerate <=> Phosphoenolpyruvate. 2-Phospho-D-glycerate <=> Phosphoenolpyruvate + H2O (R00658, EC 4.2.1.11). Catalysed by enolase 1/2/3: FE251_02255.
  Phosphoenolpyruvate => Oxaloacetate. Orthophosphate + Oxaloacetate <=> H2O + Phosphoenolpyruvate + CO2 (R00345, EC 4.1.1.31). Catalysed by phosphoenolpyruvate carboxylase: FE251_03540.
  Oxaloacetate => (S)-Malate. (S)-Malate + NAD+ <=> Oxaloacetate + NADH + H+ (R00342, EC 1.1.1.37). Catalysed by malate dehydrogenase: FE251_12650.
  Acetate <=> Acetyl phosphate. ATP + Acetate <=> ADP + Acetyl phosphate (R00315, EC 2.7.2.1). Catalysed by acetate kinase: FE251_12820.
  Acetyl phosphate <=> Acetyl-CoA. Acetyl-CoA + Orthophosphate <=> CoA + Acetyl phosphate (R00230, EC 2.3.1.8). Catalysed by phosphate acetyltransferase: FE251_12815.
  Acetate <=> Acetyl-CoA. ATP + Acetate + CoA <=> AMP + Diphosphate + Acetyl-CoA (R00235, EC 6.2.1.1). Catalysed by acetyl-CoA synthetase: acs (FE251_00965).
  Coenzyme F420-0 => Coenzyme F420-1. Coenzyme F420-0 + GTP + L-Glutamate <=> Coenzyme F420-1 + GDP + Orthophosphate (R09399, EC 6.3.2.31). Catalysed by coenzyme F420-0:L-glutamate ligase / coenzyme F420-1:gamma-L-glutamate ligase: cofE (FE251_04610).
  Coenzyme F420-1 => Coenzyme F420. Coenzyme F420-1 + GTP + L-Glutamate <=> Coenzyme F420 + GDP + Orthophosphate (R09400, EC 6.3.2.34). Catalysed by coenzyme F420-0:L-glutamate ligase / coenzyme F420-1:gamma-L-glutamate ligase: cofE.
  (2R)-3-Sulfolactate => 3-Sulfopyruvate. (2R)-3-Sulfolactate + NAD+ <=> 3-Sulfopyruvate + NADH + H+ (R07136, EC 1.1.1.37). Catalysed by malate dehydrogenase: FE251_12650.
  L-Serine => 5,10-Methylenetetrahydromethanopterin. L-Serine + 5,6,7,8-Tetrahydromethanopterin <=> 5,10-Methylenetetrahydromethanopterin + Glycine + H2O (R09099, EC 2.1.2.1). Catalysed by glycine hydroxymethyltransferase: FE251_12625.
  2-Phospho-D-glycerate <=> 3-Phospho-D-glycerate (R01518, EC 5.4.2.11). Catalysed by 2,3-bisphosphoglycerate-dependent phosphoglycerate mutase: FE251_01105, FE251_15075.
  Formate => CO2. Formate + NAD+ <=> H+ + CO2 + NADH (R00519, EC 1.17.1.9). Catalysed by formate dehydrogenase major subunit: FE251_13585, FE251_13590; formate dehydrogenase iron-sulfur subunit: FE251_13580.
  Coenzyme F420 => Reduced coenzyme F420. Coenzyme F420 + Hydrogen <=> Reduced coenzyme F420 (R03025, EC 1.12.98.1). Catalysed by coenzyme F420 hydrogenase subunit beta: FE251_13185.
  Formaldehyde => Formate. Formaldehyde + NAD+ + H2O <=> Formate + NADH + H+ (R00604, EC 1.2.1.46). Catalysed by glutathione-independent formaldehyde dehydrogenase: fdhA (FE251_04945).

## Modules complete in this genome
  Serine biosynthesis, glycerate-3P => serine (M00020)
